L-threonine biosynthesis in Albidovulum inexpectatum

Class: Amino-acid biosynthesis. Proteins placed by automatic annotation (unreviewed entries).

Sub-pathway: L-threonine from L-aspartate
Step 1 of 5: aspartate kinase (EC 2.7.2.4). Genes: LV82_01140 (A0A2S5JIA6)
  L-aspartate + ATP = 4-phospho-L-aspartate + ADP [RHEA:23776]
Step 2 of 5: aspartate-semialdehyde dehydrogenase (EC 1.2.1.11). Genes: asd (LV82_00239, A0A2S5JLN0)
  L-aspartate 4-semialdehyde + phosphate + NADP(+) = 4-phospho-L-aspartate + NADPH + H(+) [RHEA:24284]
Step 5 of 5: threonine synthase (EC 4.2.3.1). Genes: LV82_01130 (A0A2S5JI95)
  O-phospho-L-homoserine + H2O = L-threonine + phosphate [RHEA:10840]

Not placed at a step:
Other members. Genes: LV82_02102 (A0A2S5JFT9)
